# Protein homeostasis > ubiquitin-proteasome system > 26S proteasome > 19S regulatory particle > ATPase components > regulatory component RPT5

Organism: Trochodendron aralioides
Source: MapMan bin assignment (PLAZA 5.0)

Genes assigned to this bin (3):
- TAR362G0872
- TAR625G1004
- TAR626G0874

Identifier: 19.2.5.2.1.5
Parent bin: Protein homeostasis > ubiquitin-proteasome system > 26S proteasome > 19S regulatory particle > ATPase components
